L-cysteine biosynthesis in Pedobacter caeni

Class: Amino-acid biosynthesis. Proteins placed by automatic annotation (unreviewed entries).

Sub-pathway: L-cysteine from L-serine
Step 2 of 2: cysteine synthase (EC 2.5.1.47). Genes: SAMN04488522_106280 (A0A1M5LB04)
  O-acetyl-L-serine + hydrogen sulfide = L-cysteine + acetate [RHEA:14829]
